NADH dehydrogenase in Arachidicoccus soli KIS59-12

Genome GCF_003600625.1 (Bacteroidota); 14 of 15 orthologous groups present.

- NuoB, NADH:ubiquinone oxidoreductase 20 kD subunit (chain B) or related Fe-S oxidoreductase (COG0377; EC 7.1.1.2): D6B99_RS00110 (WP_119983888.1, 196 aa)
  a ubiquinone + NADH + 5 H(+)(in) = a ubiquinol + NAD(+) + 4 H(+)(out)
- NuoD, NADH:ubiquinone oxidoreductase 49 kD subunit (chain D) (COG0649; EC 7.1.1.2): D6B99_RS00095 (WP_119983882.1, 412 aa)
  a ubiquinone + NADH + 5 H(+)(in) = a ubiquinol + NAD(+) + 4 H(+)(out)
- NuoK, NADH:ubiquinone oxidoreductase subunit 11 or 4L (chain K) (COG0713; EC 7.1.1.2): D6B99_RS00050 (WP_119983863.1, 107 aa)
  a ubiquinone + NADH + 5 H(+)(in) = a ubiquinol + NAD(+) + 4 H(+)(out)
- NuoA, NADH:ubiquinone oxidoreductase subunit 3 (chain A) (COG0838; EC 7.1.1.2): D6B99_RS17015 (WP_119990643.1, 134 aa)
  a ubiquinone + NADH + 5 H(+)(in) = a ubiquinol + NAD(+) + 4 H(+)(out)
- NuoJ, NADH:ubiquinone oxidoreductase subunit 6 (chain J) (COG0839; EC 7.1.1.2): D6B99_RS00055 (WP_119983865.1, 170 aa)
  a ubiquinone + NADH + 5 H(+)(in) = a ubiquinol + NAD(+) + 4 H(+)(out)
- NuoC, NADH:ubiquinone oxidoreductase 27 kD subunit (chain C) (COG0852; EC 7.1.1.2): D6B99_RS00105 (WP_119983886.1, 170 aa)
  a ubiquinone + NADH + 5 H(+)(in) = a ubiquinol + NAD(+) + 4 H(+)(out)
- NuoH, NADH:ubiquinone oxidoreductase subunit 1 (chain H) (COG1005; EC 7.1.1.2): D6B99_RS00065 (WP_119983869.1, 349 aa)
  a ubiquinone + NADH + 5 H(+)(in) = a ubiquinol + NAD(+) + 4 H(+)(out)
- NuoN, NADH:ubiquinone oxidoreductase subunit 2 (chain N) (COG1007; EC 7.1.1.2): D6B99_RS00035 (WP_119983857.1, 473 aa)
  a ubiquinone + NADH + 5 H(+)(in) = a ubiquinol + NAD(+) + 4 H(+)(out)
- NuoM, NADH:ubiquinone oxidoreductase subunit 4 (chain M) (COG1008; EC 7.1.1.2): D6B99_RS00040 (WP_119983859.1, 474 aa)
  a ubiquinone + NADH + 5 H(+)(in) = a ubiquinol + NAD(+) + 4 H(+)(out)
- NuoL, Membrane H+-translocase/NADH:ubiquinone oxidoreductase subunit 5 (chain L)/Multisubunit Na+/H+ antiporter, MnhA subunit (COG1009; EC 7.1.1.2): D6B99_RS00045 (WP_205569553.1, 642 aa)
  a ubiquinone + NADH + 5 H(+)(in) = a ubiquinol + NAD(+) + 4 H(+)(out)
- NuoG, NADH dehydrogenase/NADH:ubiquinone oxidoreductase 75 kD subunit (chain G) (COG1034; EC 7.1.1.2): D6B99_RS00070 (WP_119983872.1, 360 aa)
  a ubiquinone + NADH + 5 H(+)(in) = a ubiquinol + NAD(+) + 4 H(+)(out)
- NuoI, Formate hydrogenlyase subunit 6/NADH:ubiquinone oxidoreductase 23 kD subunit (chain I) (COG1143; EC 7.1.1.2): D6B99_RS00060 (WP_119983867.1, 186 aa)
  a ubiquinone + NADH + 5 H(+)(in) = a ubiquinol + NAD(+) + 4 H(+)(out)
- NuoF, NADH:ubiquinone oxidoreductase, NADH-binding 51 kD subunit (chain F) (COG1894; EC 7.1.1.2): D6B99_RS00075 (WP_119983874.1, 447 aa)
  a ubiquinone + NADH + 5 H(+)(in) = a ubiquinol + NAD(+) + 4 H(+)(out)
- NuoE, NADH:ubiquinone oxidoreductase 24 kD subunit (chain E) (COG1905; EC 7.1.1.2): D6B99_RS00080 (WP_119983876.1, 167 aa)
  a ubiquinone + NADH + 5 H(+)(in) = a ubiquinol + NAD(+) + 4 H(+)(out)
Not found in this genome: NDUFA12 (COG3761)
